A KEGG organism pathway
Organism: Paenibacillus stellifer (Prokaryotes > Bacteria > Bacilli > Paenibacillus)
The steps and any description are KEGG's general ones. This genome's genes are matched to them by orthology.
Only part of this genome's gene assignments is listed here.

## Reaction sequence 1
1. L-Valine <=> 3-Methyl-2-oxobutanoic acid. L-Valine + 2-Oxoglutarate <=> 3-Methyl-2-oxobutanoic acid + L-Glutamate (R01214, EC 2.6.1.42). Catalysed by branched-chain amino acid aminotransferase: PSTEL_20450.
2. 3-Methyl-2-oxobutanoic acid => 2-Dehydropantoate. 5,10-Methylenetetrahydrofolate + 3-Methyl-2-oxobutanoic acid + H2O <=> Tetrahydrofolate + 2-Dehydropantoate (R01226, EC 2.1.2.11). Catalysed by 3-methyl-2-oxobutanoate hydroxymethyltransferase: PSTEL_17345.
3. 2-Dehydropantoate <=> (R)-Pantoate. (R)-Pantoate + NADP+ <=> 2-Dehydropantoate + NADPH + H+ (R02472, EC 1.1.1.169). Catalysed by 2-dehydropantoate 2-reductase: PSTEL_19560.
4. New starting compound: L-Aspartate => beta-Alanine. L-Aspartate <=> beta-Alanine + CO2 (R00489, EC 4.1.1.11). Catalysed by aspartate 1-decarboxylase: PSTEL_17335.
5. (R)-Pantoate + beta-Alanine => Pantothenate. ATP + (R)-Pantoate + beta-Alanine <=> AMP + Diphosphate + Pantothenate (R02473, EC 6.3.2.1). Catalysed by pantoate--beta-alanine ligase: PSTEL_17340.

## Reaction sequence 2
1. Pantothenate => D-4'-Phosphopantothenate. ATP + Pantothenate <=> ADP + D-4'-Phosphopantothenate (R03018, EC 2.7.1.33). Catalysed by type III pantothenate kinase: PSTEL_00345.
2. D-4'-Phosphopantothenate => (R)-4'-Phosphopantothenoyl-L-cysteine. CTP + D-4'-Phosphopantothenate + L-Cysteine <=> CMP + Diphosphate + (R)-4'-Phosphopantothenoyl-L-cysteine (R04231, EC 6.3.2.5). Catalysed by phosphopantothenoylcysteine decarboxylase / phosphopantothenate---cysteine ligase: PSTEL_12400.
3. (R)-4'-Phosphopantothenoyl-L-cysteine => Pantetheine 4'-phosphate. (R)-4'-Phosphopantothenoyl-L-cysteine <=> Pantetheine 4'-phosphate + CO2 (R03269, EC 4.1.1.36). Catalysed by phosphopantothenoylcysteine decarboxylase / phosphopantothenate---cysteine ligase: PSTEL_12400.
4. Pantetheine 4'-phosphate <=> Dephospho-CoA. ATP + Pantetheine 4'-phosphate <=> Diphosphate + Dephospho-CoA (R03035, EC 2.7.7.3). Catalysed by pantetheine-phosphate adenylyltransferase: coaD (PSTEL_13255).
5. Dephospho-CoA => CoA. ATP + Dephospho-CoA <=> ADP + CoA (R00130, EC 2.7.1.24). Catalysed by dephospho-CoA kinase: PSTEL_10145.

## Reaction sequence 3
1. Uracil <=> 5,6-Dihydrouracil. 5,6-Dihydrouracil + NAD+ <=> Uracil + NADH + H+ (R00977, EC 1.3.1.1). Catalysed by dihydropyrimidine dehydrogenase (NAD+) subunit PreT: PSTEL_25720; dihydropyrimidine dehydrogenase (NAD+) subunit PreA: PSTEL_25715.
2. 5,6-Dihydrouracil => 3-Ureidopropionate. 5,6-Dihydrouracil + H2O <=> 3-Ureidopropionate (R02269, EC 3.5.2.2). Catalysed by dihydropyrimidinase: PSTEL_25710.
3. 3-Ureidopropionate => beta-Alanine. 3-Ureidopropionate + H2O <=> beta-Alanine + CO2 + Ammonia (R00905, EC 3.5.1.6). Catalysed by beta-ureidopropionase / N-carbamoyl-L-amino-acid hydrolase: PSTEL_01700.
4. New starting compound: Thymine => (R)-5,6-Dihydrothymine. (R)-5,6-Dihydrothymine + NAD+ <=> Thymine + NADH + H+ (R11026, EC 1.3.1.1). Catalysed by dihydropyrimidine dehydrogenase (NAD+) subunit PreT: PSTEL_25720; dihydropyrimidine dehydrogenase (NAD+) subunit PreA: PSTEL_25715.
5. (R)-5,6-Dihydrothymine => (R)-3-Ureidoisobutyrate. (R)-5,6-Dihydrothymine + H2O <=> (R)-3-Ureidoisobutyrate (R03055, EC 3.5.2.2). Catalysed by dihydropyrimidinase: PSTEL_25710.
6. (R)-3-Ureidoisobutyrate => (R)-3-Amino-2-methylpropanoate. (R)-3-Ureidoisobutyrate + H2O <=> (R)-3-Amino-2-methylpropanoate + CO2 + Ammonia (R04666, EC 3.5.1.6). Catalysed by beta-ureidopropionase / N-carbamoyl-L-amino-acid hydrolase: PSTEL_01700.

## Further reactions
  3-Aminopropanal => beta-Alanine. 3-Aminopropanal + NAD+ + H2O <=> beta-Alanine + NADH + H+ (R00904, EC 1.2.1.3). Catalysed by aldehyde dehydrogenase (NAD+): PSTEL_05215.
  CoA + Apo-[acyl-carrier protein] => Acyl-carrier protein + Adenosine 3',5'-bisphosphate. CoA + Apo-[acyl-carrier protein] <=> Adenosine 3',5'-bisphosphate + Acyl-carrier protein (R01625, EC 2.7.8.7). Catalysed by holo-[acyl-carrier protein] synthase: PSTEL_03335.
  Pyruvate => (S)-2-Acetolactate. (S)-2-Acetolactate + CO2 <=> 2 Pyruvate (R00226, EC 2.2.1.6). Catalysed by acetolactate synthase I/II/III large subunit: PSTEL_07425, PSTEL_13095; acetolactate synthase I/III small subunit: PSTEL_07430.
  (S)-2-Acetolactate => (R)-2,3-Dihydroxy-3-methylbutanoate. (R)-2,3-Dihydroxy-3-methylbutanoate + NADP+ <=> (S)-2-Acetolactate + NADPH + H+ (R04439, EC 1.1.1.86). Catalysed by ketol-acid reductoisomerase: PSTEL_07435.
  (R)-2,3-Dihydroxy-3-methylbutanoate => 3-Methyl-2-oxobutanoic acid. (R)-2,3-Dihydroxy-3-methylbutanoate <=> 3-Methyl-2-oxobutanoic acid + H2O (R04441, EC 4.2.1.9). Catalysed by dihydroxy-acid dehydratase: PSTEL_03350, PSTEL_08785.
  Pantetheine => Pantetheine 4'-phosphate. ATP + Pantetheine <=> ADP + Pantetheine 4'-phosphate (R02971, EC 2.7.1.33). Catalysed by type III pantothenate kinase: PSTEL_00345.
  N-((R)-Pantothenoyl)-L-cysteine => (R)-4'-Phosphopantothenoyl-L-cysteine. ATP + N-((R)-Pantothenoyl)-L-cysteine <=> ADP + (R)-4'-Phosphopantothenoyl-L-cysteine (R04391, EC 2.7.1.33). Catalysed by type III pantothenate kinase: PSTEL_00345.

This pathway is Pantothenate and CoA biosynthesis - Paenibacillus stellifer.
KEGG pathway pste00770
Class: Metabolism > Metabolism of cofactors and vitamins

## Modules complete in this genome
  Valine/isoleucine biosynthesis, pyruvate => valine / 2-oxobutanoate => isoleucine (M00019)
  Pyrimidine degradation, uracil => beta-alanine, thymine => 3-aminoisobutanoate (M00046)
  Pantothenate biosynthesis, valine/L-aspartate => pantothenate (M00119)
  Coenzyme A biosynthesis, pantothenate => CoA (M00120)
